MapMan bin: RNA processing > organelle machinery > pre-mRNA splicing > plastidial RNA splicing > splicing factor (CFM2)
Species: Brassica napus
Database: MapMan bin assignment (PLAZA 5.0)
Identifier: 16.11.4.1.2
Parent bin: RNA processing > organelle machinery > pre-mRNA splicing > plastidial RNA splicing

Genes assigned to this bin (2):
- C09p75200
- A05p44610
